One subsystem of EMBL GEMs Streptomyces sparsogenes ATCC 25498, a genome-scale metabolic model of Streptomyces sparsogenes ATCC 25498: 51 reactions and 37 genes.
The model file names no subsystems; reactions are grouped by the subsystem or pathway that their identifiers have in BiGG, VMH, KEGG or MetaCyc, so a group may be only a fragment of its pathway.

reaction | equation | compartment | EC | gene rule | PMID
Acyl-CoA dehydrogenase (butanoyl-CoA) | Butanoyl-CoA + Flavin adenine dinucleotide oxidized <=> Crotonoyl-CoA + Flavin adenine dinucleotide reduced | cytosol | 1.3.99.3 | WP_065959217.1 or WP_065960311.1 or WP_065962076.1 or WP_065962188.1 or WP_065965446.1 or WP_065965747.1 or WP_065967512.1 | -
3-hydroxyacyl-CoA dehydratase (3-hydroxybutanoyl-CoA) | (S)-3-Hydroxybutanoyl-CoA <=> Crotonoyl-CoA + H2O | cytosol | 4.2.1.55 | WP_065960479.1 or WP_065964116.1 or WP_065964857.1 or WP_065965543.1 or WP_065967495.1 | -
Acyl-CoA dehydrogenase (hexanoyl-CoA) | Flavin adenine dinucleotide oxidized + Hexanoyl-CoA (n-C6:0CoA) <=> Flavin adenine dinucleotide reduced + Trans-Hex-2-enoyl-CoA | cytosol | 1.3.99.3 | WP_065959217.1 or WP_065960311.1 or WP_065962076.1 or WP_065962188.1 or WP_065965446.1 or WP_065965747.1 or WP_065967512.1 | -
3-hydroxyacyl-CoA dehydratase (3-hydroxyhexanoyl-CoA) | (S)-3-Hydroxyhexanoyl-CoA <=> H2O + Trans-Hex-2-enoyl-CoA | cytosol | 4.2.1.74 | WP_065960479.1 or WP_065964116.1 or WP_065964857.1 or WP_065965543.1 or WP_065967495.1 | -
Acyl-CoA dehydrogenase (octanoyl-CoA) | Flavin adenine dinucleotide oxidized + Octanoyl-CoA (n-C8:0CoA) <=> Flavin adenine dinucleotide reduced + Trans-Oct-2-enoyl-CoA | cytosol | 1.3.99.3 | WP_065959217.1 or WP_065960311.1 or WP_065962076.1 or WP_065962188.1 or WP_065965446.1 or WP_065965747.1 or WP_065967512.1 | -
3-hydroxyacyl-CoA dehydratase (3-hydroxyoctanoyl-CoA) | (S)-3-Hydroxyoctanoyl-CoA <=> H2O + Trans-Oct-2-enoyl-CoA | cytosol | 4.2.1.74 | WP_065960479.1 or WP_065964116.1 or WP_065964857.1 or WP_065965543.1 or WP_065967495.1 | -
Acyl-CoA dehydrogenase (dodecanoyl-CoA) | Dodecanoyl-CoA (n-C12:0CoA) + Flavin adenine dinucleotide oxidized => Trans-Dodec-2-enoyl-CoA + Flavin adenine dinucleotide reduced | cytosol | 1.3.99.3 | WP_065959217.1 or WP_065960311.1 or WP_065962076.1 or WP_065962188.1 or WP_065965446.1 or WP_065965747.1 or WP_065967512.1 | -
3-hydroxyacyl-CoA dehydratase (3-hydroxydodecanoyl-CoA) | (S)-3-Hydroxydodecanoyl-CoA <=> Trans-Dodec-2-enoyl-CoA + H2O | cytosol | 4.2.1.74 | WP_065964116.1 or WP_065964857.1 or WP_065965543.1 or WP_065967495.1 | -
Acyl-CoA dehydrogenase (tetradecanoyl-CoA) | Flavin adenine dinucleotide oxidized + Tetradecanoyl-CoA (n-C14:0CoA) <=> Flavin adenine dinucleotide reduced + Trans-Tetradec-2-enoyl-CoA | cytosol | 1.3.99.3 | WP_065959217.1 or WP_065960311.1 or WP_065962076.1 or WP_065962188.1 or WP_065965446.1 or WP_065965747.1 or WP_065967512.1 | -
3-cis-2-trans-enoyl-CoA isomerase | Tetradecenoyl-CoA (n-C14:1CoA) <=> Trans-Tetradec-2-enoyl-CoA | cytosol | 5.3.3.8 | WP_065964116.1 or WP_065964857.1 or WP_065965543.1 or WP_065967495.1 | -
3-hydroxyacyl-CoA dehydratase (3-hydroxytetradecanoyl-CoA) | (S)-3-Hydroxytetradecanoyl-CoA <=> H2O + Trans-Tetradec-2-enoyl-CoA | cytosol | 4.2.1.74 | WP_065960479.1 or WP_065964116.1 or WP_065964857.1 or WP_065965543.1 or WP_065967495.1 | -
Acyl-CoA dehydrogenase (octadecanoyl-CoA) | Flavin adenine dinucleotide oxidized + Stearoyl-CoA (n-C18:0CoA) <=> Flavin adenine dinucleotide reduced + Trans-Octadec-2-enoyl-CoA | cytosol | - | WP_065959217.1 or WP_065960311.1 or WP_065962076.1 or WP_065962188.1 or WP_065965446.1 or WP_065965747.1 or WP_065967512.1 | -
3-cis-2-trans-enoyl-CoA isomerase | Octadecenoyl-CoA (n-C18:1CoA) <=> Trans-Octadec-2-enoyl-CoA | cytosol | 5.3.3.8 | WP_065964116.1 or WP_065964857.1 or WP_065965543.1 or WP_065967495.1 | -
3-hydroxyacyl-CoA dehydratase (3-hydroxyoctadecanoyl-CoA) | (S)-3-Hydroxyoctadecanoyl-CoA <=> H2O + Trans-Octadec-2-enoyl-CoA | cytosol | 4.2.1.134 | WP_065964116.1 or WP_065964857.1 or WP_065965543.1 or WP_065967495.1 | -
3-cis-2-trans-enoyl-CoA isomerase | Hexadecenoyl-CoA (n-C16:1CoA) <=> Trans-Hexadec-2-enoyl-CoA | cytosol | 5.3.3.8 | WP_065964116.1 or WP_065964857.1 or WP_065965543.1 or WP_065967495.1 | -
Acyl-CoA dehydrogenase (hexadecanoyl-CoA) | Flavin adenine dinucleotide oxidized + Palmitoyl-CoA (n-C16:0CoA) <=> Flavin adenine dinucleotide reduced + Trans-Hexadec-2-enoyl-CoA | cytosol | 1.3.99.3 | WP_065959217.1 or WP_065960311.1 or WP_065962076.1 or WP_065962188.1 or WP_065965446.1 or WP_065965747.1 or WP_065967512.1 | -
3-hydroxyacyl-CoA dehydratase (3-hydroxyhexadecanoyl-CoA) | (S)-3-Hydroxyhexadecanoyl-CoA <=> H2O + Trans-Hexadec-2-enoyl-CoA | cytosol | 4.2.1.74 | WP_065960479.1 or WP_065964116.1 or WP_065964857.1 or WP_065965543.1 or WP_065967495.1 | -
Acetyl-CoA C-acetyltransferase | 2 Acetyl-CoA <=> Acetoacetyl-CoA + Coenzyme A | cytosol | 2.3.1.9 | WP_065958808.1 or WP_065959049.1 or WP_065960406.1 or WP_065963194.1 or WP_065964659.1 or WP_065965544.1 or WP_065965896.1 | -
3-hydroxyacyl-CoA dehydrogenase (acetoacetyl-CoA) | Acetoacetyl-CoA + H+ + Nicotinamide adenine dinucleotide - reduced <=> (S)-3-Hydroxybutanoyl-CoA + Nicotinamide adenine dinucleotide | cytosol | 1.1.1.35 | WP_065964636.1 or WP_065965543.1 | -
3-hydroxyacyl-CoA dehydrogenase (acetoacetyl-CoA) | (S)-3-Hydroxybutanoyl-CoA + Nicotinamide adenine dinucleotide => Acetoacetyl-CoA + H+ + Nicotinamide adenine dinucleotide - reduced | cytosol | 1.1.1.35 | WP_065965543.1 or WP_065968010.1 | -
3-ketoacyl-CoA thiolase | Acetoacetyl-CoA + Coenzyme A => 2 Acetyl-CoA | cytosol | 2.3.1.9 | WP_065960406.1 or WP_065965544.1 | -
Acetyl-CoA C-acyltransferase (butanoyl-CoA) (r) | Acetyl-CoA + Butanoyl-CoA <=> 3-Oxohexanoyl-CoA + Coenzyme A | cytosol | 2.3.1.9 | WP_065958808.1 or WP_065960406.1 or WP_065965544.1 or WP_065965896.1 | -
3-hydroxyacyl-CoA dehydrogenase (3-oxohexanoyl-CoA) | 3-Oxohexanoyl-CoA + H+ + Nicotinamide adenine dinucleotide - reduced <=> (S)-3-Hydroxyhexanoyl-CoA + Nicotinamide adenine dinucleotide | cytosol | 1.1.1.35 | WP_065964636.1 or WP_065965543.1 | -
3-hydroxyacyl-CoA dehydrogenase (3-oxohexanoyl-CoA) | (S)-3-Hydroxyhexanoyl-CoA + Nicotinamide adenine dinucleotide => 3-Oxohexanoyl-CoA + H+ + Nicotinamide adenine dinucleotide - reduced | cytosol | 1.1.1.35 | WP_065965543.1 or WP_065968010.1 | -
Acetyl-CoA C-acyltransferase (hexanoyl-CoA) (r) | Acetyl-CoA + Hexanoyl-CoA (n-C6:0CoA) <=> 3-Oxooctanoyl-CoA + Coenzyme A | cytosol | 2.3.1.9 | WP_065958808.1 or WP_065960406.1 or WP_065965544.1 or WP_065965896.1 | -
3-hydroxyacyl-CoA dehydrogenase (3-oxooctanoyl-CoA) | 3-Oxooctanoyl-CoA + H+ + Nicotinamide adenine dinucleotide - reduced <=> (S)-3-Hydroxyoctanoyl-CoA + Nicotinamide adenine dinucleotide | cytosol | 1.1.1.35 | WP_065964636.1 or WP_065965543.1 | -
3-hydroxyacyl-CoA dehydrogenase (3-oxooctanoyl-CoA) | (S)-3-Hydroxyoctanoyl-CoA + Nicotinamide adenine dinucleotide => 3-Oxooctanoyl-CoA + H+ + Nicotinamide adenine dinucleotide - reduced | cytosol | 1.1.1.35 | WP_065965543.1 or WP_065968010.1 | -
Acetyl-CoA C-acyltransferase (octanoyl-CoA) (r) | Acetyl-CoA + Octanoyl-CoA (n-C8:0CoA) <=> 3-Oxodecanoyl-CoA + Coenzyme A | cytosol | 2.3.1.9 | WP_065958808.1 or WP_065960406.1 or WP_065965544.1 or WP_065965896.1 | -
3-hydroxyacyl-CoA dehydrogenase (3-oxodecanoyl-CoA) | 3-Oxodecanoyl-CoA + H+ + Nicotinamide adenine dinucleotide - reduced <=> (S)-3-Hydroxydecanoyl-CoA + Nicotinamide adenine dinucleotide | cytosol | 1.1.1.35 | WP_065964636.1 or WP_065965543.1 | -
3-hydroxyacyl-CoA dehydratase (3-hydroxydecanoyl-CoA) | (S)-3-Hydroxydecanoyl-CoA <=> Trans-Dec-2-enoyl-CoA + H2O | cytosol | 4.2.1.74 | WP_065960479.1 or WP_065964116.1 or WP_065964857.1 or WP_065965543.1 or WP_065967495.1 | -
Acyl-CoA dehydrogenase (decanoyl-CoA) | Decanoyl-CoA (n-C10:0CoA) + Flavin adenine dinucleotide oxidized <=> Trans-Dec-2-enoyl-CoA + Flavin adenine dinucleotide reduced | cytosol | 1.3.99.3 | WP_065959217.1 or WP_065960311.1 or WP_065962076.1 or WP_065962188.1 or WP_065965446.1 or WP_065965747.1 or WP_065967512.1 | -
3-hydroxyacyl-CoA dehydrogenase (3-oxodecanoyl-CoA) | (S)-3-Hydroxydecanoyl-CoA + Nicotinamide adenine dinucleotide => 3-Oxodecanoyl-CoA + H+ + Nicotinamide adenine dinucleotide - reduced | cytosol | 1.1.1.35 | WP_065965543.1 or WP_065968010.1 | -
Acetyl-CoA C-acyltransferase (dodecanoyl-CoA) (r) | Acetyl-CoA + Dodecanoyl-CoA (n-C12:0CoA) <=> 3-Oxotetradecanoyl-CoA + Coenzyme A | cytosol | 2.3.1.9 | WP_065958808.1 or WP_065960406.1 or WP_065965544.1 or WP_065965896.1 | -
3-hydroxyacyl-CoA dehydrogenase (3-oxotetradecanoyl-CoA) | 3-Oxotetradecanoyl-CoA + H+ + Nicotinamide adenine dinucleotide - reduced <=> (S)-3-Hydroxytetradecanoyl-CoA + Nicotinamide adenine dinucleotide | cytosol | 1.1.1.35 | WP_065964636.1 or WP_065965543.1 | -
3-hydroxyacyl-CoA dehydrogenase (3-oxotetradecanoyl-CoA) | (S)-3-Hydroxytetradecanoyl-CoA + Nicotinamide adenine dinucleotide => 3-Oxotetradecanoyl-CoA + H+ + Nicotinamide adenine dinucleotide - reduced | cytosol | 1.1.1.35 | WP_065965543.1 or WP_065968010.1 | -
Acetyl-CoA C-acyltransferase (tetradecanoyl-CoA) (r) | Acetyl-CoA + Tetradecanoyl-CoA (n-C14:0CoA) <=> 3-Oxohexadecanoyl-CoA + Coenzyme A | cytosol | 2.3.1.9 | WP_065958808.1 or WP_065960406.1 or WP_065965544.1 or WP_065965896.1 | -
3-hydroxyacyl-CoA dehydrogenase (3-oxohexadecanoyl-CoA) | 3-Oxohexadecanoyl-CoA + H+ + Nicotinamide adenine dinucleotide - reduced <=> (S)-3-Hydroxyhexadecanoyl-CoA + Nicotinamide adenine dinucleotide | cytosol | 1.1.1.35 | WP_065964636.1 or WP_065965543.1 | -
3-hydroxyacyl-CoA dehydrogenase (3-oxohexadecanoyl-CoA) | (S)-3-Hydroxyhexadecanoyl-CoA + Nicotinamide adenine dinucleotide => 3-Oxohexadecanoyl-CoA + H+ + Nicotinamide adenine dinucleotide - reduced | cytosol | 1.1.1.35 | WP_065965543.1 or WP_065968010.1 | -
Acetyl-CoA acyltransferase (hexadecanoyl-CoA), (r) | 3-Oxooctadecanoyl-CoA + Coenzyme A <=> Acetyl-CoA + Palmitoyl-CoA (n-C16:0CoA) | cytosol | - | WP_065958808.1 or WP_065960406.1 or WP_065965544.1 or WP_065965896.1 | -
Acetyl-CoA carboxylase | Acetyl-CoA + ATP + Bicarbonate => ADP + H+ + Malonyl-CoA + Phosphate | cytosol | 6.4.1.2 | WP_065958064.1 and WP_065960489.1 | -
Malonyl-CoA-ACP transacylase | Acyl carrier protein + Malonyl-CoA <=> Coenzyme A + Malonyl-[acyl-carrier protein] | cytosol | 2.3.1.86 | WP_065968169.1 or WP_076970994.1 or WP_076972151.1 or (WP_065959205.1 and WP_065962938.1) or (WP_065959826.1 and WP_076972151.1) | -
Beta-ketoacyl-ACP synthase | Acetyl-ACP + H+ + Malonyl-[acyl-carrier protein] => Acyl carrier protein + Acetoacetyl-ACP + CO2 | cytosol | 2.3.1.86 | WP_065958913.1 or WP_065959900.1 or WP_065965816.1 or WP_065967651.1 or WP_065967889.1 or WP_079151388.1 | -
Acetyl-CoA ACP transacylase | Acyl carrier protein + Acetyl-CoA <=> Acetyl-ACP + Coenzyme A | cytosol | 2.3.1.86 | WP_065958913.1 or WP_065964313.1 or WP_065965816.1 or WP_065967651.1 or WP_065967889.1 or (WP_065959205.1 and WP_065962938.1) or (WP_065959826.1 and WP_065964313.1) | -
Beta-ketoacyl-ACP synthase (2) | Acetyl-CoA + H+ + Malonyl-[acyl-carrier protein] => Acetoacetyl-ACP + CO2 + Coenzyme A | cytosol | 2.3.1.180 | WP_065958913.1 or WP_065964313.1 or WP_065967651.1 or WP_065967889.1 | -
3-hydroxy-myristoyl-ACP synthesis | Dodecanoyl-ACP (n-C12:0ACP) + 2 H+ + Malonyl-[acyl-carrier protein] + Nicotinamide adenine dinucleotide phosphate - reduced => (R)-3-Hydroxytetradecanoyl-[acyl-carrier protein] + Acyl carrier protein + CO2 + Nicotinamide adenine dinucleotide phosphate | cytosol | - | WP_065958913.1 and WP_065959830.1 | -
Malonyl-ACP decarboxylase | H+ + Malonyl-[acyl-carrier protein] => Acetyl-ACP + CO2 | cytosol | 4.1.1.87 | WP_065958913.1 or WP_065967651.1 or WP_065967889.1 | -
Acetyl-CoA C-acyltransferase (decanoyl-CoA) (r) | 3-Oxododecanoyl-CoA + Coenzyme A => Acetyl-CoA + Decanoyl-CoA (n-C10:0CoA) | cytosol | 2.3.1.9 | WP_065958808.1 or WP_065960406.1 or WP_065965544.1 or WP_065965896.1 | -
3-hydroxyacyl-CoA dehydrogenase (3-oxododecanoyl-CoA) | 3-Oxododecanoyl-CoA + H+ + Nicotinamide adenine dinucleotide - reduced <=> (S)-3-Hydroxydodecanoyl-CoA + Nicotinamide adenine dinucleotide | cytosol | 1.1.1.35 | WP_065964636.1 or WP_065965543.1 | -
3-hydroxyacyl-CoA dehydrogenase (3-oxododecanoyl-CoA) | (S)-3-Hydroxydodecanoyl-CoA + Nicotinamide adenine dinucleotide => 3-Oxododecanoyl-CoA + H+ + Nicotinamide adenine dinucleotide - reduced | cytosol | 1.1.1.35 | WP_065965543.1 or WP_065968010.1 | -
3-hydroxyacyl-CoA dehydrogenase (3-oxooctadecanoyl-CoA), peroxisomal | 3-Oxooctadecanoyl-CoA + H+ + Nicotinamide adenine dinucleotide - reduced <=> (S)-3-Hydroxyoctadecanoyl-CoA + Nicotinamide adenine dinucleotide | cytosol | 1.1.1.35 | WP_065964636.1 or WP_065965543.1 | -
3-hydroxyacyl-CoA dehydrogenase (3-oxooctadecanoyl-CoA) | (S)-3-Hydroxyoctadecanoyl-CoA + Nicotinamide adenine dinucleotide => 3-Oxooctadecanoyl-CoA + H+ + Nicotinamide adenine dinucleotide - reduced | cytosol | 1.1.1.35 | WP_065965543.1 | -

Genes: WP_065958808.1, WP_065959049.1, WP_065960406.1, WP_065963194.1, WP_065964659.1, WP_065965544.1, WP_065965896.1, WP_065958064.1, WP_065960489.1, WP_065959217.1, WP_065960311.1, WP_065962076.1, WP_065962188.1, WP_065965446.1, WP_065965747.1, WP_065967512.1, WP_065958913.1, WP_065964313.1, WP_065965816.1, WP_065967651.1, WP_065967889.1, WP_065959205.1, WP_065962938.1, WP_065959826.1, WP_065964116.1, WP_065964857.1, WP_065965543.1, WP_065967495.1, WP_065960479.1, WP_065964636.1, WP_065968010.1, WP_065959900.1, WP_079151388.1, WP_065959830.1, WP_065968169.1, WP_076970994.1, WP_076972151.1

Subsystem: Membrane Lipid Metabolism